Interferon type I signaling
Organism: Danio rerio. WikiPathways WP585.
This pathway was inferred from Homo sapiens pathway WP585.gpml (WP585_r137059) with a 89.0% conversion rate.
Classified as: Jak-Stat signaling pathway; immune response pathway

The type I IFNs (IFNα family, IFNβ, IFNω, IFNε and IFNκ) all bind to and signal via the type I IFN receptor complex. The type I receptor consists of two main IFNAR1, IFNAR2c receptor chains and other accessory proteins. The pathway above  (WP585) describes the Type I Interferon signaling pathways and shows both classical IFN signaling via the JAK-STAT pathway (dark lines) and other non-canonical IFN signaling pathways.


Proteins on this pathway have targeted assays available via the CPTAC Assay Portal.

How the pathway is wired:
- il10ra binds il10rb
- il10rb -> 3xil10ra:jak1:il10rb:tyk2 complex (dashed line)
- il10rb binds gab2 {P}
- 3xil10ra:jak1:il10rb:tyk2 complex -> zap70
- 3xil10ra:jak1:il10rb:tyk2 complex binds stat3
- 3xil10ra:jak1:il10rb:tyk2 complex -> stat1a
- 3xil10ra:jak1:il10rb:tyk2 complex -> rel (dashed line)
- zap70 binds crkl
- crkl -> stat5a {P}
- stat3 binds stat3
- stat1a binds stat3
- stat1a binds GAS
- rel binds NFkB
- Lck binds zap70
- prmt1 binds il10rb
- socs1a -| tyk2
- tyk2 -> il10rb
- tyk2 -> stat5a {P}
- tyk2 -> CABZ01114581.1 {P}
- tyk2 -> cbl {P}
- tyk2 -> stat2 {P}:irf9:stat1a {P} complex
- tyk2 -> stat1a {P}
- tyk2 binds stat4
- CABZ01114581.1 {P} -> rac1a
- rac1a modifies rac1a
- rac1a -> map3k1 {P}
- map3k1 {P} -> map2k6 {P}
- map3k1 {P} -> MAP2K3 {P}
- map2k6 {P} -> mapk14b {P}
- mapk14b {P} -> rps6ka5 {P}
- mapk14b {P} -> rps6ka4 {P}
- rps6ka5 {P} -> creb1b {P}
- creb1b {P} binds CREB
- rps6ka4 {P} -> creb1b {P}
- MAP2K3 {P} -> mapk14b {P}
- cbl {P} binds fyna {P}
- cbl {P} binds crkl {P}
- crkl {P} binds rapgef1a
- rapgef1a -> RAP1A
- stat1a {P} binds stat1a {P}
- stat1a {P} binds GAS
- stat4 binds stat4
- socs3a -| 3xil10ra:jak1:il10rb:tyk2 complex
- ptpn11a -| jak1
- ptpn11a -| stat2 {P}:irf9:stat1a {P} complex
- jak1 binds il10ra
- jak1 -> (irs1, irs2b {P})
- il10ra -> stat2 (dashed line)
- (irs1, irs2b {P}) binds pik3r1
- pik3r1 -> pik3r2 {P}
- pik3r1 -> pik3cd
- pik3r2 {P} -> pik3cd
- PI3K complex (pik3cd:pik3r1:pik3r2 {P} complex) -> mtor
- mtor -> mTORC1 (rptor:mlst8:mtor complex)
- mTORC1 (rptor:mlst8:mtor complex) -> RPS6KB1 {P}
- mTORC1 (rptor:mlst8:mtor complex) -| eif4ebp1 {P}
- RPS6KB1 {P} stimulates eif4bb
- RPS6KB1 {P} -| pdcd4b
- RPS6KB1 {P} -> rps6 {P}
- eif4bb -> EIF4A1
- EIF4A1 -> TRANSLATION INITIATION
- pdcd4b -| EIF4A1
- rps6 {P} -> TRANSLATION INITIATION
- eif4ebp1 {P} -| eif4ea
- eif4ea -> TRANSLATION INITIATION
- GTP binds rac1a
- GDP binds rac1a
- stat1a {P} binds stat2 {P}
- stat2 {P} binds irf9
- irf9 binds GAS
- irf9 binds ISRE
- 2xstat3 complex binds GAS
- PIAS3 -| Gamma activated sequence
- pias1a -| GAS
- pias1a -| ISRE

Also drawn, without a connecting line: PTPRC; stat1a; stat3; mapkap1; ptpn6; rack1; crk {P}

Members (49): gab2, crk, cbl, rapgef1a, ptpn6, il10ra, jak1, mapkap1, crkl, eif4ea, pias1a, eif4ebp1, rptor, pdcd4b, stat3, irs1, socs1a, socs3a, fyna, il10rb, stat1a, stat2, eif4bb, pik3cd, rac1a, ptpn11a, stat4, zap70, ptprc, irf9, rps6ka4, tyk2, mtor, mlst8, lck, rel, creb1b, stat5a, prmt1, map2k6, irs2b, rps6ka5, pik3r1, CABZ01114581.1, rps6, map3k1, rack1, mapk14b, pik3r2

Compounds: GTP, GDP

Diagram labels: Type I IFNs; Type I IFN receptor complex; Trans-signaling; Negative regulators of IFN signaling; ISGF3 complex; Interferon stimulated response element; Negative regulators of IFN transcription
Notes on components:
- il10rb: INTERFERON RECEPTOR
- il10ra: INTERFERON RECEPTOR
Literature for components:
- gab2 {P}: PMID 17604604
- crk {P}: PMID 10428508
- cbl {P}: PMID 8780698
- il10ra: PMID 7665574
- jak1: PMID 8232552, 9305869
- crkl {P}: PMID 9374471
- pias1a: PMID 9724754
- irs1: PMID 7608146
- socs1a: PMID 9857039
- fyna {P}: PMID 9196040
- il10rb: PMID 2153461
- ptpn11a: PMID 10022928, 8524272
- stat4: PMID 10644731
- tyk2: PMID 8628273
- irs2b {P}: PMID 8550573
- il10ra: PMID 9295335, 1468582, 24696235
- il10ra: PMID 8181059, 8496154, 7665574
References:
- Colamonici OR et al. (1993) Identification of a novel subunit of the type I interferon receptor localized to human chromosome 21. J Biol Chem. PMID 8496154
- Beadling C et al. (1994) Activation of JAK kinases and STAT proteins by interleukin-2 and interferon alpha, but not the T cell antigen receptor, in human T lymphocytes. EMBO J. PMID 7988557
- Müller M et al. (1993) The protein tyrosine kinase JAK1 complements defects in interferon-alpha/beta and -gamma signal transduction. Nature. PMID 8232552
- Domanski P et al. (1995) Cloning and expression of a long form of the beta subunit of the interferon alpha beta receptor that is required for signaling. J Biol Chem. PMID 7665574
- Samarajiwa SA et al. (2014) Soluble IFN receptor potentiates in vivo type I IFN signaling and exacerbates TLR4-mediated septic shock. J Immunol. PMID 24696235
- Baychelier F et al. (2007) Involvement of the Gab2 scaffolding adapter in type I interferon signalling. Cell Signal. PMID 17604604
- Fish EN et al. (1999) Activation of a CrkL-stat5 signaling complex by type I interferons. J Biol Chem. PMID 9872990
- Asangani IA et al. (2008) MicroRNA-21 (miR-21) post-transcriptionally downregulates tumor suppressor Pdcd4 and stimulates invasion, intravasation and metastasis in colorectal cancer. Oncogene. PMID 17968323
- Uddin S et al. (1995) Interferon-alpha engages the insulin receptor substrate-1 to associate with the phosphatidylinositol 3'-kinase. J Biol Chem. PMID 7608146
- Uddin S et al. (1996) Interaction of the c-cbl proto-oncogene product with the Tyk-2 protein tyrosine kinase. Biochem Biophys Res Commun. PMID 8780698
- Owczarek CM et al. (1997) Cloning and characterization of soluble and transmembrane isoforms of a novel component of the murine type I interferon receptor, IFNAR 2. J Biol Chem. PMID 9295335
- Schindler C et al. (1992) Interferon-dependent tyrosine phosphorylation of a latent cytoplasmic transcription factor. Science. PMID 1496401
- Platanias LC et al. (1996) The type I interferon receptor mediates tyrosine phosphorylation of insulin receptor substrate 2. J Biol Chem. PMID 8550573
- Novick D et al. (1994) The human interferon alpha/beta receptor: characterization and molecular cloning. Cell. PMID 8181059
- Gutch MJ et al. (1992) Tyrosine phosphorylation is required for activation of an alpha interferon-stimulated transcription factor. Proc Natl Acad Sci U S A. PMID 1280824
- Uddin S et al. (1997) Interaction of p59fyn with interferon-activated Jak kinases. Biochem Biophys Res Commun. PMID 9196040
- Uddin S et al. (1999) Activation of the p38 mitogen-activated protein kinase by type I interferons. J Biol Chem. PMID 10514501
- Uddin S et al. (1997) The IRS-pathway operates distinctively from the Stat-pathway in hematopoietic cells and transduces common and distinct signals during engagement of the insulin or interferon-alpha receptors. Blood. PMID 9326223
- Farrar JD et al. (2000) Recruitment of Stat4 to the human interferon-alpha/beta receptor requires activated Stat2. J Biol Chem. PMID 10644731
- Darnell JE Jr (1997) STATs and gene regulation. Science. PMID 9287210
- You M et al. (1999) Shp-2 tyrosine phosphatase functions as a negative regulator of the interferon-stimulated Jak/STAT pathway. Mol Cell Biol. PMID 10022928
- Song MM et al. (1998) The suppressor of cytokine signaling (SOCS) 1 and SOCS3 but not SOCS2 proteins inhibit interferon-mediated antiviral and antiproliferative activities. J Biol Chem. PMID 9857039
- Novick D et al. (1992) Soluble interferon-alpha receptor molecules are present in body fluids. FEBS Lett. PMID 1468582
- Liu B et al. (1998) Inhibition of Stat1-mediated gene activation by PIAS1. Proc Natl Acad Sci U S A. PMID 9724754
- Ahmad S et al. (1997) The type I interferon receptor mediates tyrosine phosphorylation of the CrkL adaptor protein. J Biol Chem. PMID 9374471
- Fu XY (1992) A transcription factor with SH2 and SH3 domains is directly activated by an interferon alpha-induced cytoplasmic protein tyrosine kinase(s). Cell. PMID 1638633
- Yan H et al. (1996) Molecular characterization of an alpha interferon receptor 1 subunit (IFNaR1) domain required for TYK2 binding and signal transduction. Mol Cell Biol. PMID 8628273
- Uzé G et al. (1990) Genetic transfer of a functional human interferon alpha receptor into mouse cells: cloning and expression of its cDNA. Cell. PMID 2153461
- Liu X et al. (2011) MicroRNA-499-5p promotes cellular invasion and tumor metastasis in colorectal cancer by targeting FOXO4 and PDCD4. Carcinogenesis. PMID 21934092
- Platanias LC et al. (1999) CrkL and CrkII participate in the generation of the growth inhibitory effects of interferons on primary hematopoietic progenitors. Exp Hematol. PMID 10428508
- David M et al. (1995) Differential regulation of the alpha/beta interferon-stimulated Jak/Stat pathway by the SH2 domain-containing tyrosine phosphatase SHPTP1. Mol Cell Biol. PMID 8524272
- Burfoot MS et al. (1997) Janus kinase-dependent activation of insulin receptor substrate 1 in response to interleukin-4, oncostatin M, and the interferons. J Biol Chem. PMID 9305869